Organism: Durio zibethinus
Source: MapMan bin assignment (PLAZA 5.0)

Genes assigned to this bin (1):
- Duzib235G1169

MapMan bin: Photosynthesis > photophosphorylation > photosystem II > assembly > psbA-translation activator (HCF173)
Identifier: 1.1.1.3.19
Parent bin: Photosynthesis > photophosphorylation > photosystem II > assembly
